754.3 (emmamglass/PATHGENN): Amino sugar and nucleotide sugar metabolism
Organism: Pasteurella dagmatis
20 reactions and 20 genes.
The model file names no subsystems; reactions are grouped by the subsystem or pathway that their identifiers have in BiGG, VMH, KEGG or MetaCyc, so a group may be only a fragment of its pathway.
The model names genes by KEGG entries, such as miu:ABE85_17665. These are probably homologs, not this organism's own genes.

1. N-Acetylneuraminate pyruvate-lyase (N-acetyl-D-mannosamine-forming), EC 4.1.3.3
   5-acetamido-3,5-dideoxy-D-glycero-beta-D-galacto-non-2-ulopyranosonate <=> N-Acetyl-D-mannosamine + Pyruvate  (cytosol)
   Genes: pdag:4362423_02038

2. ATP:N-acyl-D-mannosamine 6-phosphotransferase, EC 2.7.1.60
   ATP + N-Acetyl-D-mannosamine <=> ADP + H+ + N-Acetylmannosamine 6-phosphate  (cytosol)
   Genes: pdag:4362423_02041

3. N-Acetyl-D-glucosamine 6-phosphate 2-epimerase, EC 5.1.3.9
   N-Acetyl-D-glucosamine 6-phosphate <=> N-Acetylmannosamine 6-phosphate  (cytosol)
   Genes: pdag:4362423_02042

4. Protein-N(pai)-phosphohistidine:sugar N(pai)-phosphotransferase, EC 2.7.1.69
   N-Acetylmuramate + Protein N-pros-phosphohistidine <=> 2-acetamido-3-O-[(1R)-1-carboxylatoethyl]-2-deoxy-6-O-phosphonato-beta-D-glucopyranose + Protein histidine  (cytosol)
   Genes: pdag:4362423_00570 or pdag:4362423_01860

5. Protein-N(pai)-phosphohistidine:sugar N(pai)-phosphotransferase, EC 2.7.1.69
   N-Acetyl-beta-D-glucosamine + Protein N-pros-phosphohistidine <=> N-Acetyl-D-glucosamine 6-phosphate + Protein histidine  (cytosol)
   Genes: pdag:4362423_00520

6. N-Acetylmuramate 6-Phosphate Hydro-Lyase (N-Acetyl-D-Glucosamine 6-Phosphate Forming), EC 4.2.1.126
   2-acetamido-3-O-[(1R)-1-carboxylatoethyl]-2-deoxy-6-O-phosphonato-beta-D-glucopyranose + H2O <=> D-Lactate + N-Acetyl-D-glucosamine 6-phosphate  (cytosol)
   Genes: pdag:4362423_01861

7. Atp:N-Acetyl-D-Glucosamine 6-Phosphotransferase, EC 2.7.1.59
   ATP + N-Acetyl-beta-D-glucosamine <=> ADP + H+ + N-Acetyl-D-glucosamine 6-phosphate  (cytosol)
   Genes: pdag:4362423_00989

8. N-Acetyl-D-glucosamine-6-phosphate amidohydrolase, EC 3.5.1.25
   H2O + N-Acetyl-D-glucosamine 6-phosphate <=> Acetate + D-Glucosamine phosphate  (cytosol)
   Genes: pdag:4362423_00522

9. D-Glucosamine-6-Phosphate Aminohydrolase (Ketol Isomerizing), EC 3.5.99.6
   D-Glucosamine phosphate + H2O <=> 6-O-phosphonato-beta-D-fructofuranose + NH3  (cytosol)
   Genes: pdag:4362423_00521

10. Phosphoglucosamine Mutase, EC 5.4.2.10
   D-Glucosamine phosphate <=> D-Glucosamine1-phosphate  (cytosol)
   Genes: pdag:4362423_00667

11. Glucosamine-1-Phosphate N-Acetyltransferase, EC 2.3.1.157
   D-Glucosamine1-phosphate + Acetyl-CoA => CoA + H+ + N-Acetyl-D-glucosamine1-phosphate  (cytosol)
   Genes: pdag:4362423_01969

12. Udp-N-Acetylglucosamine Diphosphorylase, EC 2.7.7.23
   N-Acetyl-D-glucosamine1-phosphate + UTP <=> PPi + UDP-N-acetylglucosamine  (cytosol)
   Genes: pdag:4362423_01969

13. UDP-N-acetyl-D-glucosamine 2-epimerase, EC 5.1.3.14
   UDP-N-acetylglucosamine <=> UDP-N-acetyl-D-mannosamine  (cytosol)
   Genes: miu:ABE85_17665

14. Udp-N-Acetylglucosamine Hydro-Lyase (Inverting; Udp-2-Acetamido-2,6-Dideoxy-Beta-L-Arabino-Hexos-4-Ulose-Forming), EC 4.2.1.115
   UDP-N-acetylglucosamine => UDP-2-acetamido-2,6-dideoxy-beta-L-arabino-4-hexulose + H2O  (cytosol)
   Genes: pdag:4362423_00269 or mib:UY43_C0001G0711

15. Phosphoenolpyruvate:Udp-N-Acetyl-D-Glucosamine 1-Carboxyvinyl-Transferase, EC 2.5.1.7
   UDP-N-acetylglucosamine + Phosphoenolpyruvate => UDP-N-acetylglucosamine enolpyruvate + Phosphate  (cytosol)
   Genes: pdag:4362423_01170

16. UDP-N-acetylmuramate:NADP+ oxidoreductase, EC 1.1.1.158, 1.3.1.98
   NADP + UDP-MurNAc <=> UDP-N-acetylglucosamine enolpyruvate + NADPH + H+  (cytosol)
   Genes: pdag:4362423_01701

17. UDP-N-acetylmuramate:NADP+ oxidoreductase, EC 1.1.1.158, 1.3.1.98
   UDP-MurNAc + NAD <=> NADH + H+ + UDP-N-acetylglucosamine enolpyruvate  (cytosol)
   Genes: pdag:4362423_01701

18. CTP:N-acetylneuraminate cytidylyltransferase, EC 2.7.7.43
   5-acetamido-3,5-dideoxy-D-glycero-beta-D-galacto-non-2-ulopyranosonate + CTP => CMP-N-acetylneuraminate + PPi + H+  (cytosol)
   Genes: pdag:4362423_01163 or asi:ASU2_10550

19. Ctp:N-Glycoloylneuraminate Cytidylyltransferase, EC 2.7.7.43
   NeuNGc + CTP => CMP-NeuNGc + PPi + H+  (cytosol)
   Genes: pdag:4362423_01163 or asi:ASU2_10550

20. chitobiose N-acetylglucosaminohydrolase, EC 3.2.1.52
   Chitobiose + H2O <=> 2 N-Acetyl-beta-D-glucosamine  (cytosol)
   Genes: pdag:4362423_00365